A KEGG organism pathway
Organism: Nanchangia anserum (Prokaryotes > Bacteria > Actinomycetota > Nanchangia)
Derived from the reference map by orthology, which does not show that the pathway is active here.

Reactions:
UDP-N-acetyl-alpha-D-glucosamine => UDP-N-acetyl-3-(1-carboxyvinyl)-D-glucosamine. Phosphoenolpyruvate + UDP-N-acetyl-alpha-D-glucosamine <=> UDP-N-acetyl-3-(1-carboxyvinyl)-D-glucosamine + Orthophosphate (R00660, EC 2.5.1.7). Catalysed by UDP-N-acetylglucosamine 1-carboxyvinyltransferase: murA (H8R18_04945).
UDP-N-acetyl-3-(1-carboxyvinyl)-D-glucosamine => UDP-N-acetylmuramate. UDP-N-acetylmuramate + NAD+ <=> UDP-N-acetyl-3-(1-carboxyvinyl)-D-glucosamine + NADH + H+ (R03191, EC 1.3.1.98). Catalysed by UDP-N-acetylmuramate dehydrogenase: H8R18_07190.
UDP-N-acetylmuramate => UDP-N-acetylmuramoyl-L-alanine. ATP + UDP-N-acetylmuramate + L-Alanine <=> ADP + Orthophosphate + UDP-N-acetylmuramoyl-L-alanine (R03193, EC 6.3.2.8). Catalysed by UDP-N-acetylmuramate--alanine ligase: H8R18_03060.
UDP-N-acetylmuramoyl-L-alanine => UDP-N-acetylmuramoyl-L-alanyl-D-glutamate. ATP + UDP-N-acetylmuramoyl-L-alanine + D-Glutamate <=> ADP + Orthophosphate + UDP-N-acetylmuramoyl-L-alanyl-D-glutamate (R02783, EC 6.3.2.9). Catalysed by UDP-N-acetylmuramoylalanine--D-glutamate ligase: murD (H8R18_03045).
UDPMurNAc(oyl-L-Ala-D-gamma-Glu-L-Lys-D-Ala-D-Ala) + di-trans,poly-cis-Undecaprenyl phosphate => MurAc(oyl-L-Ala-D-gamma-Glu-L-Lys-D-Ala-D-Ala)-diphospho-undecaprenol. UDPMurNAc(oyl-L-Ala-D-gamma-Glu-L-Lys-D-Ala-D-Ala) + di-trans,poly-cis-Undecaprenyl phosphate <=> UMP + MurAc(oyl-L-Ala-D-gamma-Glu-L-Lys-D-Ala-D-Ala)-diphospho-undecaprenol (R05629, EC 2.7.8.13). Catalysed by phospho-N-acetylmuramoyl-pentapeptide-transferase: H8R18_03040.
MurAc(oyl-L-Ala-D-gamma-Glu-L-Lys-D-Ala-D-Ala)-diphospho-undecaprenol => Undecaprenyl-diphospho-N-acetylmuramoyl-(N-acetylglucosamine)-L-alanyl-gamma-D-glutamyl-L-lysyl-D-alanyl-D-alanine. MurAc(oyl-L-Ala-D-gamma-Glu-L-Lys-D-Ala-D-Ala)-diphospho-undecaprenol + UDP-N-acetyl-alpha-D-glucosamine <=> Undecaprenyl-diphospho-N-acetylmuramoyl-(N-acetylglucosamine)-L-alanyl-gamma-D-glutamyl-L-lysyl-D-alanyl-D-alanine + UDP (R05662, EC 2.4.1.227). Catalysed by UDP-N-acetylglucosamine--N-acetylmuramyl-(pentapeptide) pyrophosphoryl-undecaprenol N-acetylglucosamine transferase: murG (H8R18_03055).
Undecaprenyl-diphospho-N-acetylmuramoyl-(N-acetylglucosamine)-L-alanyl-gamma-D-glutamyl-L-lysyl-D-alanyl-D-alanine => Undecaprenyl-diphospho-N-acetylmuramoyl-(N-acetylglucosamine)-L-alanyl-D-isoglutaminyl-L-lysyl-D-alanyl-D-alanine. ATP + Undecaprenyl-diphospho-N-acetylmuramoyl-(N-acetylglucosamine)-L-alanyl-gamma-D-glutamyl-L-lysyl-D-alanyl-D-alanine + Ammonia <=> ADP + Orthophosphate + Undecaprenyl-diphospho-N-acetylmuramoyl-(N-acetylglucosamine)-L-alanyl-D-isoglutaminyl-L-lysyl-D-alanyl-D-alanine (R05030, EC 6.3.5.13). Catalysed by lipid II isoglutaminyl synthase (glutamine-hydrolysing): H8R18_08700; lipid II isoglutaminyl synthase (glutamine-hydrolysing): H8R18_08695.
UDP-N-acetylmuramoyl-L-alanyl-D-glutamate => UDP-N-acetylmuramoyl-L-alanyl-gamma-D-glutamyl-meso-2,6-diaminopimelate. ATP + UDP-N-acetylmuramoyl-L-alanyl-D-glutamate + meso-2,6-Diaminoheptanedioate <=> ADP + Orthophosphate + UDP-N-acetylmuramoyl-L-alanyl-gamma-D-glutamyl-meso-2,6-diaminopimelate (R02788, EC 6.3.2.13). Catalysed by UDP-N-acetylmuramoyl-L-alanyl-D-glutamate--2,6-diaminopimelate ligase: H8R18_05760.
UDP-N-acetylmuramoyl-L-alanyl-D-glutamyl-6-carboxy-L-lysyl-D-alanyl-D-alanine + di-trans,poly-cis-Undecaprenyl phosphate => Undecaprenyl-diphospho-N-acetylmuramoyl-L-alanyl-D-glutamyl-meso-2,6-diaminopimeloyl-D-alanyl-D-alanine. UDP-N-acetylmuramoyl-L-alanyl-D-glutamyl-6-carboxy-L-lysyl-D-alanyl-D-alanine + di-trans,poly-cis-Undecaprenyl phosphate <=> UMP + Undecaprenyl-diphospho-N-acetylmuramoyl-L-alanyl-D-glutamyl-meso-2,6-diaminopimeloyl-D-alanyl-D-alanine (R05630, EC 2.7.8.13). Catalysed by phospho-N-acetylmuramoyl-pentapeptide-transferase: H8R18_03040.
Undecaprenyl-diphospho-N-acetylmuramoyl-L-alanyl-D-glutamyl-meso-2,6-diaminopimeloyl-D-alanyl-D-alanine => Undecaprenyl-diphospho-N-acetylmuramoyl-(N-acetylglucosamine)-L-alanyl-D-glutamyl-meso-2,6-diaminopimeloyl-D-alanyl-D-alanine. Undecaprenyl-diphospho-N-acetylmuramoyl-L-alanyl-D-glutamyl-meso-2,6-diaminopimeloyl-D-alanyl-D-alanine + UDP-N-acetyl-alpha-D-glucosamine <=> Undecaprenyl-diphospho-N-acetylmuramoyl-(N-acetylglucosamine)-L-alanyl-D-glutamyl-meso-2,6-diaminopimeloyl-D-alanyl-D-alanine + UDP (R05032, EC 2.4.1.227). Catalysed by UDP-N-acetylglucosamine--N-acetylmuramyl-(pentapeptide) pyrophosphoryl-undecaprenol N-acetylglucosamine transferase: murG.
UDP-N-acetyl-3-(1-carboxyvinyl)-D-glucosamine => UDP-N-acetylmuramate. UDP-N-acetylmuramate + NADP+ <=> UDP-N-acetyl-3-(1-carboxyvinyl)-D-glucosamine + NADPH + H+ (R03192, EC 1.3.1.98). Catalysed by UDP-N-acetylmuramate dehydrogenase: H8R18_07190.
D-Alanine <=> D-Alanyl-D-alanine. ATP + 2 D-Alanine <=> ADP + Orthophosphate + D-Alanyl-D-alanine (R01150, EC 6.3.2.4). Catalysed by D-alanine-D-alanine ligase: H8R18_08890.
trans,trans-Farnesyl diphosphate => di-trans,poly-cis-Undecaprenyl diphosphate. trans,trans-Farnesyl diphosphate + 8 Isopentenyl diphosphate <=> di-trans,poly-cis-Undecaprenyl diphosphate + 8 Diphosphate (R06447, EC 2.5.1.31). Catalysed by undecaprenyl diphosphate synthase: H8R18_05975.
di-trans,poly-cis-Undecaprenyl diphosphate => di-trans,poly-cis-Undecaprenyl phosphate. di-trans,poly-cis-Undecaprenyl diphosphate + H2O <=> di-trans,poly-cis-Undecaprenyl phosphate + Orthophosphate (R05627, EC 3.6.1.27). Catalysed by undecaprenyl-diphosphatase: H8R18_03780.

Other genes on the map:
H8R18_00885: FtsW/RodA/SpoVE family cell cycle protein [K03588; EC 2.4.99.28]
ftsW (H8R18_03050): putative lipid II flippase FtsW [K03588; EC 2.4.99.28]
H8R18_03025: hypothetical protein [K03587; EC 3.4.16.4]
dacB (H8R18_08020): D-alanyl-D-alanine carboxypeptidase/D-alanyl-D-alanine-endopeptidase [K07259; EC 3.4.16.4, 3.4.21.-]

Name of this pathway: Peptidoglycan biosynthesis - Nanchangia anserum
KEGG pathway wik00550
Class: Metabolism > Glycan biosynthesis and metabolism
